NADH dehydrogenase in Bacterioplanes sanyensis NV9

Genome GCF_002237535.1 (Gammaproteobacteria); 1 of 15 orthologous groups present.

- NuoL, Membrane H+-translocase/NADH:ubiquinone oxidoreductase subunit 5 (chain L)/Multisubunit Na+/H+ antiporter, MnhA subunit (COG1009; EC 7.1.1.2): CHH28_RS01635 (WP_094058677.1, 932 aa), CHH28_RS04285 (WP_094059145.1, 519 aa)
Not found in this genome: NuoB (COG0377), NuoD (COG0649), NuoK (COG0713), NuoA (COG0838), NuoJ (COG0839), NuoC (COG0852), NuoH (COG1005), NuoN (COG1007), NuoM (COG1008), NuoG (COG1034), NuoI (COG1143), NuoF (COG1894), NuoE (COG1905), NDUFA12 (COG3761)
